4 hydroxyphenylacetate catabolism in Brenneria goodwinii OBR1
Subsystem of EMBL GEMs Brenneria goodwinii OBR1, a genome-scale metabolic model of Brenneria goodwinii OBR1. It holds 6 reactions and 6 genes.
The model file names no subsystems; reactions are grouped by the subsystem or pathway that their identifiers have in BiGG, VMH, KEGG or MetaCyc, so a group may be only a fragment of its pathway.

1. 4 hydroxyphenylacetate 3 monooxygenase FADH2 (4HOXPACMOF), EC 1.14.14.9
   FADH2 + O2 + 4-Hydroxyphenylacetate -> FAD + H2O + 3-4-Dihydroxyphenylacetate  (cytosol)
   Genes: WP_048637964.1

2. 3 4 dihydroxyphenylacetate 2 3 dioxygenase (DHPDO), EC 1.13.11.15
   O2 + 3-4-Dihydroxyphenylacetate -> H+ + 2-Hydroxy-5-carboxymethylmuconate-Semialdehyde  (cytosol)
   Genes: fbaB [WP_048637965_1]

3. 4 hydroxyphenylacetate 3 monooxygenase nadh (HPA3MO), EC 1.14.14.9
   H+ + NADH + O2 + 4-Hydroxyphenylacetate -> H2O + NAD+ + 3-4-Dihydroxyphenylacetate  (cytosol)
   Genes: WP_048637964.1 or thiM [WP_048639839_1]

4. 5 carboxy 2 oxohept 3 enedioate decarboxylation (OPTCCL)
   H+ + 5-Carboxy-2-oxohept-3-enedioate -> CO2 + 2-Hydroxyhepta-2-4-dienedioate  (cytosol)
   Genes: ACN28R_RS08290 [WP_048638982_1]

5. 2hh24dd hydratase (2HH24DDH)
   H2O + 2-Hydroxyhepta-2-4-dienedioate -> 4-Hydroxy-2-ketopimelate  (cytosol)
   Genes: WP_048636948.1

6. 4h2kpi Lyase (4H2KPILY), EC 4.1.2.52
   4-Hydroxy-2-ketopimelate -> Pyruvate + Succinic semialdehyde  (cytosol)
   Genes: WP_048636471.1